One subsystem of EMBL GEMs Sphingobacterium psychroaquaticum DSM 22418, a genome-scale metabolic model of Sphingobacterium psychroaquaticum DSM 22418: 6 reactions and 4 genes.
The model file names no subsystems; reactions are grouped by the subsystem or pathway that their identifiers have in BiGG, VMH, KEGG or MetaCyc, so a group may be only a fragment of its pathway.

1. 4 Hydroxyphenylpyruvateoxygen oxidoreductase, EC 1.13.11.27
   3-(4-Hydroxyphenyl)pyruvate + O2 -> CO2 + Homogentisate  (cytosol)
   Genes: WP_085471151.1

2. Homogentisateoxygen 1 2 oxidoreductase  decyclizing, EC 1.13.11.5
   O2 + Homogentisate -> H+ + 4 Maleylacetoacetate  (cytosol)
   Genes: WP_085471152.1

3. Maleylacetoacetate isomerase, EC 5.2.1.2
   4 Maleylacetoacetate -> 4 Fumarylacetoacetate  (cytosol)

4. Fumarylacetoacetase, EC 3.7.1.2
   H2O + 4 Fumarylacetoacetate -> Acetoacetate + Fumarate + H+  (cytosol)
   Genes: WP_085471153.1

5. 4 carboxy 2 hydroxymuconate 6 semialdehyde dehydrogenase, EC 1.2.1.60
   H2O + NAD+ + 2-Hydroxy-5-carboxymethylmuconate-Semialdehyde -> 2 H+ + NADH + 5-Carboxymethyl-2-hydroxymuconate  (cytosol)

6. 2-hydroxyhepta-2,4-diene-1,7-dioate isomerase
   2-Hydroxyhepta-2-4-dienedioate <-> 2-Oxohept-3-ene-1,7-dioate  (cytosol)
   Genes: WP_085471443.1

Genes: WP_085471151.1, WP_085471153.1, WP_085471152.1, WP_085471443.1

Subsystem: Tyrosine metabolism